One subsystem of Path2Models BMID000000142025, a genome-scale metabolic model of Collimonas fungivorans (strain Ter331): 35 reactions and 63 genes.
The model assigns no subsystems; reactions are grouped by the KEGG pathway of their KEGG reaction, so a group may be only a fragment of its pathway. Arrows are two-way because the pipeline did not curate directions.

- H2O + GDP-4-dehydro-6-deoxy-alpha-D-mannose(2-) ⇌ GDP-alpha-D-mannose in the intracellular. GDP-mannose 4,6-hydro-lyase (GDP-4-dehydro-6-deoxy-D-mannose-forming) (EC 4.2.1.47), encoded by CFU_1117 or MetaCyc_GJNH_1124_MONOMER.
- H(+) + GTP + alpha-D-mannose 1-phosphate(2-) ⇌ diphosphate(3-) + GDP-alpha-D-mannose in the intracellular. GTP:alpha-D-mannose-1-phosphate guanylyltransferase (EC 2.7.7.13), encoded by CFU_2725 or CFU_2726 or MetaCyc_GJNH_2744_MONOMER.
- H(+) + GDP-alpha-D-mannose + phosphate ⇌ H(+) + GDP(2-) + alpha-D-mannose 1-phosphate(2-) in the intracellular. GDP:D-mannose-1-phosphate guanylyltransferase (EC 2.7.7.22), encoded by CFU_2725 or CFU_2726 or MetaCyc_GJNH_1125_MONOMER or MetaCyc_GJNH_2744_MONOMER.
- alpha-D-mannose 1-phosphate(2-) ⇌ D-mannopyranose 6-phosphate(2-) in the intracellular. D-mannose 6-phosphate 1,6-phosphomutase (EC 5.4.2.8), encoded by CFU_0814 or CFU_2724 or MetaCyc_GJNH_820_MONOMER or MetaCyc_GJNH_2743_MONOMER.
- beta-D-fructofuranose 6-phosphate(2-) ⇌ D-mannopyranose 6-phosphate(2-) in the intracellular. D-mannose-6-phosphate aldose-ketose-isomerase (EC 5.3.1.8), encoded by CFU_2725 or MetaCyc_GJNH_2744_MONOMER.
- H(+) + diphosphate(3-) + UDP-D-glucose(2-) ⇌ H(+) + UTP (3-) + alpha-D-glucose 1-phosphate(2-) in the intracellular. UTP:alpha-D-glucose-1-phosphate uridylyltransferase (EC 2.7.7.9), encoded by CFU_1296 or CFU_1997 or MetaCyc_GJNH_1303_MONOMER or MetaCyc_GJNH_2010_MONOMER.
- alpha-D-glucose 6-phosphate(2-) ⇌ alpha-D-glucose 1-phosphate(2-) in the intracellular. alpha-D-Glucose 1-phosphate 1,6-phosphomutase (EC 5.4.2.10, 5.4.2.2, 5.4.2.5, 5.4.2.6, 5.4.2.8), encoded by CFU_0814 or CFU_1723 or CFU_2724 or MetaCyc_GJNH_1733_MONOMER.
- H(+) + ATP + alpha-D-glucose 1-phosphate(2-) ⇌ diphosphate(3-) + ADP-D-glucose in the intracellular. ATP:alpha-D-glucose-1-phosphate adenylyltransferase (EC 2.7.7.27), encoded by MetaCyc_GJNH_2745_MONOMER.
- H(+) + diphosphate(3-) + UDP-N-acetyl-alpha-D-glucosamine(2-) ⇌ H(+) + UTP (3-) + N-acetyl-alpha-D-glucosamine 1-phosphate(2-) in the intracellular. UTP:N-acetyl-alpha-D-glucosamine-1-phosphate uridylyltransferase (EC 2.7.7.23), encoded by CFU_0372 or MetaCyc_GJNH_371_MONOMER.
- H(+) + CoA + N-acetyl-alpha-D-glucosamine 1-phosphate(2-) ⇌ acetyl-CoA(4-) + alpha-D-glucosamine 1-phosphate(1-) in the intracellular. Acetyl-CoA:D-glucosamine-1-phosphate N-acetyltransferase (EC 2.3.1.157), encoded by CFU_0372 or MetaCyc_GJNH_2337_MONOMER.
- H(+) + CoA + N-acetyl-D-glucosamine 6-phosphate ⇌ acetyl-CoA(4-) + 2-ammonio-2-deoxy-D-glucopyranose 6-phosphate(1-) in the intracellular. acetyl-CoA:D-glucosamine-6-phosphate N-acetyltransferase (EC 2.3.1.4), encoded by CFU_2610 or MetaCyc_GJNH_4152_MONOMER.
- L-glutamine zwitterion + beta-D-fructofuranose 6-phosphate(2-) ⇌ 2-ammonio-2-deoxy-D-glucopyranose 6-phosphate(1-) + L-glutamate in the intracellular. L-glutamine:D-fructose-6-phosphate isomerase (deaminating) (EC 2.6.1.16), encoded by CFU_0370 or CFU_2611 or CFU_2981 or MetaCyc_GJNH_369_MONOMER or MetaCyc_GJNH_4169_MONOMER.
- H2O + N-acetyl-D-glucosamine 6-phosphate ⇌ acetate + 2-ammonio-2-deoxy-D-glucopyranose 6-phosphate(1-) in the intracellular. N-Acetyl-D-glucosamine-6-phosphate amidohydrolase (EC 3.5.1.25), encoded by CFU_2610 or MetaCyc_GJNH_2628_MONOMER or MetaCyc_GJNH_3002_MONOMER or MetaCyc_GJNH_3003_MONOMER.
- alpha-D-glucosamine 1-phosphate(1-) ⇌ 2-ammonio-2-deoxy-D-glucopyranose 6-phosphate(1-) in the intracellular. D-Glucosamine 1-phosphate 1,6-phosphomutase (EC 5.4.2.10, 5.4.2.2), encoded by CFU_2495 or MetaCyc_GJNH_2512_MONOMER.
- H2O + 2-ammonio-2-deoxy-D-glucopyranose 6-phosphate(1-) ⇌ NH4(+) + beta-D-fructofuranose 6-phosphate(2-) in the intracellular. D-glucosamine-6-phosphate aminohydrolase (ketol isomerizing) (EC 3.5.99.6), encoded by CFU_0370 or CFU_2611 or CFU_2981 or MetaCyc_GJNH_2629_MONOMER or MetaCyc_GJNH_3001_MONOMER.
- beta-D-fructofuranose 6-phosphate(2-) ⇌ alpha-D-glucose 6-phosphate(2-) in the intracellular. alpha-D-Glucose 6-phosphate ketol-isomerase (EC 5.3.1.9), encoded by CFU_1453 or MetaCyc_GJNH_600_MONOMER or MetaCyc_GJNH_1460_MONOMER.
- H(+) + alpha-D-glucose 6-phosphate(2-) + ADP ⇌ ATP + alpha-D-glucose in the intracellular. ATP:alpha-D-glucose 6-phosphotransferase (EC 2.7.1.1, 2.7.1.2), encoded by CFU_1446.
- an oligophosphate + alpha-D-glucose ⇌ an oligophosphate + alpha-D-glucose 6-phosphate(2-) in the intracellular. Polyphosphate:D-glucose 6-phosphotransferase (EC 2.7.1.63), encoded by CFU_1446.
- H(+) + ADP + beta-D-fructofuranose 6-phosphate(2-) ⇌ beta-D-fructofuranose + ATP in the intracellular. ATP:D-fructose 6-phosphotransferase (EC 2.7.1.1, 2.7.1.4), encoded by CFU_1449.
- UDP-4-amino-4-deoxy-beta-L-arabinose + 2-oxoglutarate ⇌ UDP-beta-L-threo-pentopyranos-4-ulose(2-) + L-glutamate in the intracellular. R07659 (EC 2.6.1.87), encoded by MetaCyc_GJNH_2477_MONOMER.
- NAD(+) + UDP-alpha-D-glucuronate(3-) ⇌ NADH(2-) + CO(2) + UDP-beta-L-threo-pentopyranos-4-ulose(2-) in the intracellular. R07658 (EC 1.1.1.305), encoded by MetaCyc_GJNH_2480_MONOMER.
- H2O + UDP-D-glucose(2-) + 2 NAD(+) ⇌ 3 H(+) + 2 NADH(2-) + UDP-alpha-D-glucuronate(3-) in the intracellular. UDP-glucose:NAD+ 6-oxidoreductase (EC 1.1.1.22), encoded by CFU_3744 or MetaCyc_GJNH_3775_MONOMER.
- H(+) + NADH(2-) + UDP-N-acetyl-3-O-(1-carboxylatovinyl)-alpha-D-glucosamine ⇌ UDP-N-acetyl-alpha-D-muramate + NAD(+) in the intracellular. UDP-N-acetylmuramate:NADP+ oxidoreductase (EC 1.1.1.158), encoded by CFU_3234.
- H(+) + UDP-N-acetyl-3-O-(1-carboxylatovinyl)-alpha-D-glucosamine + NADPH ⇌ NADP(+) + UDP-N-acetyl-alpha-D-muramate in the intracellular. UDP-N-acetylmuramate:NADP+ oxidoreductase (EC 1.1.1.158), encoded by CFU_3234 or MetaCyc_GJNH_3256_MONOMER.
- alpha-D-galactose 1-phosphate(2-) + UDP-D-glucose(2-) ⇌ alpha-D-glucose 1-phosphate(2-) + UDP-alpha-D-galactose in the intracellular. UDP-glucose:alpha-D-galactose-1-phosphate uridylyltransferase (EC 2.7.7.12), encoded by MetaCyc_GJNH_632_MONOMER.
- UDP-D-glucose(2-) ⇌ UDP-alpha-D-galactose in the intracellular. UDP-glucose 4-epimerase (EC 5.1.3.2), encoded by CFU_0811 or CFU_0831 or MetaCyc_GJNH_231_MONOMER or MetaCyc_GJNH_817_MONOMER or MetaCyc_GJNH_837_MONOMER or MetaCyc_GJNH_1898_MONOMER or MetaCyc_GJNH_2480_MONOMER or MetaCyc_GJNH_2567_MONOMER.
- H2O + UDP-N-acetyl-alpha-D-glucosamine(2-) ⇌ H(+) + UDP + N-acetyl-alpha-D-mannosamine in the intracellular. UDP-N-acetyl-D-glucosamine 2-epimerase (EC 3.2.1.-, 3.2.1.183, 5.1.3.14), encoded by CFU_3660.
- UDP-4-deoxy-4-formamido-beta-L-arabinose + ditrans,octacis-undecaprenyl phosphate ⇌ 4-deoxy-4-formamido-alpha-L-arabinopyranosyl di-trans,octa-cis-undecaprenyl phosphate + UDP in the intracellular. UDP-4-deoxy-4-formamido-L-arabinose:undecaprenyl-phosphate 4-deoxy-4-formamido-L-arabinosyltransferase (EC 2.4.2.-, 2.7.8.30, 2.7.8.-), encoded by CFU_2463.
- UDP-N-acetyl-alpha-D-glucosamine(2-) ⇌ UDP-N-acetyl-alpha-D-mannosamine in the intracellular. UDP-N-acetyl-D-glucosamine 2-epimerase (EC 5.1.3.14), encoded by CFU_3660 or MetaCyc_GJNH_3690_MONOMER.
- UDP-N-acetyl-alpha-D-glucosamine(2-) + phosphoenolpyruvate ⇌ UDP-N-acetyl-3-O-(1-carboxylatovinyl)-alpha-D-glucosamine + phosphate in the intracellular. Phosphoenolpyruvate:UDP-N-acetyl-D-glucosamine 1-carboxyvinyl-transferase (EC 2.5.1.7), encoded by CFU_0513 or MetaCyc_GJNH_515_MONOMER.
- N,N'-diacetylchitobiose + H2O ⇌ 2 N-acetyl-D-glucosamine in the intracellular. chitobiose N-acetylglucosaminohydrolase (EC 3.2.1.52), encoded by CFU_2865 or CFU_2980 or MetaCyc_GJNH_2886_MONOMER or MetaCyc_GJNH_3000_MONOMER.
- H2O + chitin ⇌ N-acetyl-D-glucosamine + chitin in the intracellular. D-Mannitol:NAD+ 2-oxidoreductase (EC 3.2.1.14), encoded by CFU_2977.
- H2O + chitin ⇌ N-acetyl-D-glucosaminide + chitin in the intracellular. [1,4-(N-Acetyl-beta-D-glucosaminyl)]n glycanohydrolase (EC 3.2.1.14), encoded by CFU_2977.
- (R)-lactate + N-acetyl-D-glucosamine 6-phosphate ⇌ N-acetyl-beta-muramate 6-phosphate + H2O in the intracellular. N-acetylmuramate 6-phosphate hydro-lyase (N-acetyl-D-glucosamine 6-phosphate forming) (EC 4.2.1.126), no gene assigned.
- H(+) + UDP-4-deoxy-4-formamido-beta-L-arabinose + (6S)-5,6,7,8-tetrahydrofolate ⇌ UDP-4-amino-4-deoxy-beta-L-arabinose + 10-formyltetrahydrofolate(2-) in the intracellular. R07660 (EC 2.1.2.13), encoded by MetaCyc_GJNH_2480_MONOMER.

Subsystem: Amino sugar and nucleotide sugar metabolism